Organism: Zea mays
Source: MapMan bin assignment (PLAZA 5.0)

Genes assigned to this bin (1):
- LOC100283509 (glycosyltransferase family 28 C-terminal domain containing protein)

MapMan bin: Cell cycle organisation > organelle division > plastid division > peptidoglycan system > GlcNAc:UDP-N-acetylmuramic acid pentapeptide-PP-undecaprenol formation > enzyme MurG
Identifier: 13.6.1.8.3.2
Parent bin: Cell cycle organisation > organelle division > plastid division > peptidoglycan system > GlcNAc:UDP-N-acetylmuramic acid pentapeptide-PP-undecaprenol formation
